MapMan bin: Protein biosynthesis > organelle machinery > mitochondrial ribosome > small ribosomal subunit proteome > component mtRPS5
Species: Durio zibethinus
Database: MapMan bin assignment (PLAZA 5.0)
Identifier: 17.7.1.2.4
Parent bin: Protein biosynthesis > organelle machinery > mitochondrial ribosome > small ribosomal subunit proteome

Genes assigned to this bin (2):
- Duzib106G1281
- Duzib128G1329
